DTTP biosynthesis in Acinetobacter marinus

Class: Pyrimidine metabolism. Proteins placed by automatic annotation (unreviewed entries).

Member: thymidylate synthase (EC 2.1.1.45). Genes: thyA (SAMN05421749_104196, A0A1G6KUR7)
  dUMP + (6R)-5,10-methylene-5,6,7,8-tetrahydrofolate = 7,8-dihydrofolate + dTMP [RHEA:12104]
